A KEGG organism pathway
Organism: Pseudomonas benzenivorans (Prokaryotes > Bacteria > other Gammaproteobacteria > Pseudomonas)
Genes are placed on KEGG's reference pathway by orthology. The organism may not use every step.
Only part of this genome's gene assignments is listed here.

Reactions
Hydrogen selenide => Selenophosphoric acid. ATP + Hydrogen selenide + H2O <=> AMP + Selenophosphoric acid + Orthophosphate (R03595, EC 2.7.9.3). Catalysed by selenide, water dikinase: selD (SBP02_09820).
Selenate => Adenylyl selenate. ATP + Selenate <=> Diphosphate + Adenylyl selenate (R04929, EC 2.7.7.4). Catalysed by bifunctional enzyme CysN/CysC: cysN (SBP02_16265); sulfate adenylyltransferase subunit 2: cysD (SBP02_16270).
Selenohomocysteine => L-Selenomethionine. Selenohomocysteine + 5-Methyltetrahydropteroyltri-L-glutamate <=> L-Selenomethionine + Tetrahydropteroyltri-L-glutamate (R09365, EC 2.1.1.13, 2.1.1.14). Catalysed by 5-methyltetrahydrofolate--homocysteine methyltransferase: metH (SBP02_10745); 5-methyltetrahydropteroyltriglutamate--homocysteine methyltransferase: metE (SBP02_06160).
L-Selenomethionine => Selenomethionyl-tRNA(Met). ATP + L-Selenomethionine + tRNA(Met) <=> AMP + Diphosphate + Selenomethionyl-tRNA(Met) (R04773, EC 6.1.1.10). Catalysed by methionyl-tRNA synthetase: metG (SBP02_06350).
Selenite => Hydrogen selenide. Hydrogen selenide + 3 NADP+ + 3 H2O <=> Selenite + 3 NADPH + 5 H+ (R03596, EC 1.8.1.9). Catalysed by thioredoxin reductase (NADPH): trxB (SBP02_10485).
Methylselenic acid => Methaneselenol. 2 NADPH + 2 H+ + Methylselenic acid <=> 2 NADP+ + 2 H2O + Methaneselenol (R09372, EC 1.8.1.9). Catalysed by thioredoxin reductase (NADPH): trxB.

This pathway is Selenocompound metabolism - Pseudomonas benzenivorans.
KEGG pathway pbez00450
Class: Metabolism > Metabolism of other amino acids
